AGORA2 Collinsella aerofaciens ERR1022300: Nucleotide salvage pathway
Organism: Collinsella aerofaciens ERR1022300
4 reactions and 4 genes.

reaction | equation | compartment | EC | gene rule | PMID
ADPT: Adenine Phosphoribosyltransferase | Adenine + 5-Phospho-alpha-D-ribose 1-diphosphate → AMP + Diphosphate | cytosol | 2.4.2.7, 2.4.2.8 | ERR1022300.contigs.RAST.CDS.1277 | -
GUAPRT: Guanine Phosphoribosyltransferase | Guanine + 5-Phospho-alpha-D-ribose 1-diphosphate → GMP + Diphosphate | cytosol | 2.4.2.22, 2.4.2.7, 2.4.2.8 | ERR1022300.contigs.RAST.CDS.1790 | -
HXPRT: Hypoxanthine Phosphoribosyltransferase (Hypoxanthine) | Hypoxanthine + 5-Phospho-alpha-D-ribose 1-diphosphate → IMP + Diphosphate | cytosol | 2.4.2.8 | ERR1022300.contigs.RAST.CDS.1790 | -
UPPRT: uracil phosphoribosyltransferase | 5-Phospho-alpha-D-ribose 1-diphosphate + uracil → Diphosphate + UMP | cytosol | 2.4.2.9 | (ERR1022300.contigs.RAST.CDS.1871 or ERR1022300.contigs.RAST.CDS.1329) and ERR1022300.contigs.RAST.CDS.1329 | -